Coenzyme metabolism > coenzyme A biosynthesis > pantothenate biosynthesis
Lotus japonicus, MapMan bin assignment (PLAZA 5.0)

Identifier: 7.4.1
Parent bin: Coenzyme metabolism > coenzyme A biosynthesis
Child terms with annotated genes: Coenzyme metabolism > coenzyme A biosynthesis > pantothenate biosynthesis > ketopantoate hydroxymethyltransferase (3); Coenzyme metabolism > coenzyme A biosynthesis > pantothenate biosynthesis > pantoate:beta-alanine ligase (1)

Coenzyme metabolism > coenzyme A biosynthesis > pantothenate biosynthesis > ketopantoate hydroxymethyltransferase (3):
- Lj1g0027864
- Lj5g0009706
- Lj6g0001313

Coenzyme metabolism > coenzyme A biosynthesis > pantothenate biosynthesis > pantoate:beta-alanine ligase (1):
- Lj1g0018515
